Isopentenyl diphosphate biosynthesis via DXP pathway in Prochlorococcus marinus str. MIT 9313

Class: Isoprenoid biosynthesis. Proteins placed by automatic annotation (unreviewed entries).

Sub-pathway: isopentenyl diphosphate from 1-deoxy-D-xylulose 5-phosphate
Step 4 of 6: 2-C-methyl-D-erythritol 2,4-cyclodiphosphate synthase (EC 4.6.1.12). Genes: trmD (PMT_0356, Q7V8J0)
  4-CDP-2-C-methyl-D-erythritol 2-phosphate = 2-C-methyl-D-erythritol 2,4-cyclic diphosphate + CMP [RHEA:23864]
